UTP and CTP de novo biosynthesis

Organism: Oryza glaberrima
Source: OglaberrimaCyc enzyme list, placed on PMN pathways by enzyme name (computationally predicted pathway/genome database)

Identifier: PWY-7176
Pathway class: Pyrimidine Ribonucleotide De Novo Biosynthesis
Part of: superpathway of pyrimidine deoxyribonucleotides de novo biosynthesis; superpathway of pyrimidine ribonucleosides salvage; superpathway of pyrimidine ribonucleotides de novo biosynthesis; superpathway of pyrimidine nucleobases salvage
Linked pathways: UMP -> pyrimidine nucleobases salvage I -> UMP biosynthesis I; CTP -> pyrimidine deoxyribonucleotides de novo biosynthesis I
Evidence in the reference record: experimental

Summary (from the reference record of this pathway):
General Background Pyrimidine and purine nucleotides are found in all living organisms. They are essential components of nucleic acids, and play a crucial role in growth, development and reproduction, as well as in a large number of essential metabolic progressions such as interconversions from sugars to polysaccharides, glycoproteins and phospholipids [PMID 9576794, 12369616, 16024685, 16669783]. The de novo pyrimidine nucleotide biosynthetic pathway (see UMP biosynthesis I) converts hydrogencarbonate, L-glutamine, L-aspartate and 5-phospho-α-D-ribose 1-diphosphate (PRPP) to UMP (UMP). This pathway appears to be one of the most ancient biochemical pathways as it is evolutionary conserved in all species. UMP is subsequently converted to other pyrimidines, as described in this pathway. About This Pathway The de novo biosynthesis of pyrimidine nucleotides starts with UMP, and proceeds via UDP to UTP. CTP is only formed de novo by deamination of UTP. The first enzyme of the pathway, UMP kinase, catalyzes the phosphorylation of UMP to form UDP. The eukaryotic enzyme also catalyzes the phosphorylation of CMP to CDP, and was thus named UMP/CMP kinase [PMID 15604701]. The next enzyme in the pathway, nucleoside diphosphate kinase (NDK), catalyzes a reaction in which the terminal phosphate of a nucleoside-triphosphate is transferred to a nucleoside-diphosphate - in this case, the transfer of a phosphate from the purine ATP to the pyrimidine UDP, forming UTP. The enzyme has a broad substrate specificity, and is involved in the biosynthesis of several nucleoside-triphosphates, including formation of CTP from CDP. In the plant Arabidopsis thaliana the enzyme is encoded by a small gene family and has been demonstrated to mediate polar auxin transport [PMID 15927941] and interact with other proteins conferring stress tolerance [PMID 12506203]. Interconversion between thymidine and cytidine nucleotides is made possible by the glutamine (or ammonia)-dependent enzyme CTP synthase.

Reaction steps:
1. ATP + UMP => ADP + UDP (EC 2.7.4.22, 2.7.4.14; RXN-12002)
   enzyme: UMP kinase, encoded by ORGLA04G0085500, ORGLA04G0002600, ORGLA07G0176600, ORGLA02G0299700, ORGLA06G0060700, ORGLA01G0387800, ORGLA06G0006200
2. ATP + UDP => ADP + UTP (EC 2.7.4.6; UDPKIN-RXN)
   no enzyme is linked to this step in the database
3. ATP + UTP + L-glutamine + H2O => 2 H+ + ADP + phosphate + CTP + L-glutamate (EC 6.3.4.2; CTPSYN-RXN)
   enzyme: CTP synthetase, encoded by ORGLA03G0414200, ORGLA12G0135700, ORGLA05G0228600, ORGLA05G0230200, ORGLA01G0203300, ORGLA01G0183200

Genes (13): ORGLA04G0085500, ORGLA04G0002600, ORGLA07G0176600, ORGLA02G0299700, ORGLA06G0060700, ORGLA01G0387800, ORGLA06G0006200, ORGLA03G0414200, ORGLA12G0135700, ORGLA05G0228600, ORGLA05G0230200, ORGLA01G0203300, ORGLA01G0183200
